CTP biosynthesis via salvage pathway in Rhodohalobacter mucosus

Class: Pyrimidine metabolism. Proteins placed by automatic annotation (unreviewed entries).

Sub-pathway: CTP from cytidine
Step 1 of 3: uridine/cytidine kinase (EC 2.7.1.48). Genes: udk (DDZ15_07810, A0A316TVF2)
  uridine + ATP = UMP + ADP + H(+) [RHEA:16825]
  cytidine + ATP = CMP + ADP + H(+) [RHEA:24674]
